Organism: Crenobacter luteus. Proteins placed by automatic annotation (unreviewed entries).

Other members. Genes: AVW16_09805 (A0A163CKY3)

Pathway: nitrate reduction (assimilation) (nitrogen metabolism) in Crenobacter luteus.
